Carbon fixation in photosynthetic organisms - Halothece sp. PCC 7418
KEGG pathway hao00710
Organism: Halothece sp. PCC 7418 (Prokaryotes > Bacteria > Cyanobacteriota > Halothece)
Derived from the reference map by orthology, which does not show that the pathway is active here.
Class: Metabolism > Energy metabolism

[Reductive pentose phosphate cycle (Calvin cycle) (module M00165, complete in this genome)]
1) CO2 + D-Ribulose 1,5-bisphosphate => 3-Phospho-D-glycerate. D-Ribulose 1,5-bisphosphate + CO2 + H2O <=> 2 3-Phospho-D-glycerate (R00024, EC 4.1.1.39). Catalysed by ribulose-bisphosphate carboxylase large chain: PCC7418_3537; ribulose-bisphosphate carboxylase small chain: PCC7418_3539.
2) 3-Phospho-D-glycerate => 3-Phospho-D-glyceroyl phosphate. ATP + 3-Phospho-D-glycerate <=> ADP + 3-Phospho-D-glyceroyl phosphate (R01512, EC 2.7.2.3). Catalysed by phosphoglycerate kinase: PCC7418_0450.
3) 3-Phospho-D-glyceroyl phosphate => D-Glyceraldehyde 3-phosphate. D-Glyceraldehyde 3-phosphate + Orthophosphate + NAD+ <=> 3-Phospho-D-glyceroyl phosphate + NADH + H+ (R01061, EC 1.2.1.12, 1.2.1.59). Catalysed by glyceraldehyde 3-phosphate dehydrogenase (phosphorylating): PCC7418_2490; glyceraldehyde-3-phosphate dehydrogenase (NAD(P)+) (phosphorylating): PCC7418_0720. Alternatively: D-Glyceraldehyde 3-phosphate + Orthophosphate + NADP+ <=> 3-Phospho-D-glyceroyl phosphate + NADPH + H+ (R01063, EC 1.2.1.59). Catalysed by glyceraldehyde-3-phosphate dehydrogenase (NAD(P)+) (phosphorylating): PCC7418_0720.
4) D-Glyceraldehyde 3-phosphate <=> Glycerone phosphate (R01015, EC 5.3.1.1). Catalysed by triosephosphate isomerase (TIM): PCC7418_0315.
5) D-Glyceraldehyde 3-phosphate + Glycerone phosphate => D-Fructose 1,6-bisphosphate. D-Fructose 1,6-bisphosphate <=> Glycerone phosphate + D-Glyceraldehyde 3-phosphate (R01068, EC 4.1.2.13). Catalysed by fructose-bisphosphate aldolase, class I: PCC7418_2846; fructose-bisphosphate aldolase, class II: PCC7418_2847.
6) D-Fructose 1,6-bisphosphate => D-Fructose 6-phosphate. D-Fructose 1,6-bisphosphate + H2O <=> D-Fructose 6-phosphate + Orthophosphate (R00762, EC 3.1.3.11). Catalysed by fructose-1,6-bisphosphatase I: PCC7418_2167; fructose-1,6-bisphosphatase II / sedoheptulose-1,7-bisphosphatase: PCC7418_0733.
7) D-Fructose 6-phosphate + D-Glyceraldehyde 3-phosphate <=> D-Erythrose 4-phosphate + D-Xylulose 5-phosphate (R01067, EC 2.2.1.1). Catalysed by transketolase: PCC7418_0525.
8) D-Erythrose 4-phosphate + Glycerone phosphate => Sedoheptulose 1,7-bisphosphate. Sedoheptulose 1,7-bisphosphate <=> Glycerone phosphate + D-Erythrose 4-phosphate (R01829, EC 4.1.2.13). Catalysed by fructose-bisphosphate aldolase, class I: PCC7418_2846; fructose-bisphosphate aldolase, class II: PCC7418_2847.
9) From the product of step 7: D-Erythrose 4-phosphate + D-Fructose 6-phosphate => Sedoheptulose 7-phosphate + D-Glyceraldehyde 3-phosphate. Sedoheptulose 7-phosphate + D-Glyceraldehyde 3-phosphate <=> D-Erythrose 4-phosphate + D-Fructose 6-phosphate (R08575, EC 2.2.1.2). Catalysed by transaldolase: PCC7418_2168.
10) From the product of step 8: Sedoheptulose 1,7-bisphosphate => Sedoheptulose 7-phosphate. Sedoheptulose 1,7-bisphosphate + H2O <=> Sedoheptulose 7-phosphate + Orthophosphate (R01845, EC 3.1.3.11, 3.1.3.37). Catalysed by fructose-1,6-bisphosphatase II / sedoheptulose-1,7-bisphosphatase: PCC7418_0733.
11) Sedoheptulose 7-phosphate + D-Glyceraldehyde 3-phosphate <=> D-Ribose 5-phosphate + D-Xylulose 5-phosphate (R01641, EC 2.2.1.1). Catalysed by transketolase: PCC7418_0525.
12) D-Ribose 5-phosphate <=> D-Ribulose 5-phosphate (R01056, EC 5.3.1.6). Catalysed by ribose 5-phosphate isomerase A: PCC7418_1921.
13) From the product of step 11: D-Xylulose 5-phosphate => D-Ribulose 5-phosphate. D-Ribulose 5-phosphate <=> D-Xylulose 5-phosphate (R01529, EC 5.1.3.1). Catalysed by ribulose-phosphate 3-epimerase: PCC7418_1494.
14) D-Ribulose 5-phosphate => D-Ribulose 1,5-bisphosphate. ATP + D-Ribulose 5-phosphate <=> ADP + D-Ribulose 1,5-bisphosphate (R01523, EC 2.7.1.19). Catalysed by phosphoribulokinase: PCC7418_1539, PCC7418_0531.

[Further reactions]
- Phosphoenolpyruvate => Oxaloacetate. Orthophosphate + Oxaloacetate <=> H2O + Phosphoenolpyruvate + CO2 (R00345, EC 4.1.1.31). Catalysed by phosphoenolpyruvate carboxylase: PCC7418_3855.

[Modules complete in this genome]
- Reductive pentose phosphate cycle (Calvin cycle) (M00165)
